Organism: Ceratophyllum demersum
Source: MapMan bin assignment (PLAZA 5.0)

Genes assigned to this bin (1):
- CDE10G0036

MapMan bin: Protein translocation > endoplasmic reticulum > co-translational insertion system > accessory component TPR7
Identifier: 23.3.1.6
Parent bin: Protein translocation > endoplasmic reticulum > co-translational insertion system
